Organism: Phyllostachys edulis
Source: MosobambooCyc enzyme list, placed on PMN pathways by enzyme name (computationally predicted pathway/genome database)

Reaction steps:
1. carbamate + 2 H+ => CO2 + ammonium (EC 4.2.1.104; spontaneous)
   follows step 3
2. CO2 + H2O <=> hydrogen carbonate + H+ (EC 4.2.1.1)
   enzyme: carbonic anhydrase, encoded by PH02Gene13959, PH02Gene14702, PH02Gene14703, PH02Gene33891, PH02Gene18435, PH02Gene31120, PH02Gene01293, PH02Gene22065, PH02Gene47404, PH02Gene39183, PH02Gene19248, PH02Gene19249, PH02Gene06190, PH02Gene39295, PH02Gene16861, PH02Gene50310, PH02Gene30528
3. cyanate + hydrogen carbonate + H+ => carbamate + CO2 (EC 4.2.1.104)
   enzyme: cyanase, encoded by PH02Gene19194, PH02Gene09087

Genes (19): PH02Gene13959, PH02Gene14702, PH02Gene14703, PH02Gene33891, PH02Gene18435, PH02Gene31120, PH02Gene01293, PH02Gene22065, PH02Gene47404, PH02Gene39183, PH02Gene19248, PH02Gene19249, PH02Gene06190, PH02Gene39295, PH02Gene16861, PH02Gene50310, PH02Gene30528, PH02Gene19194, PH02Gene09087

Pathway name: cyanate degradation

Identifier: CYANCAT-PWY
Synonyms: cyanate catabolism
Pathway class: Detoxification; Nitrogen Compound Metabolism
Evidence in the reference record: experimental

Summary (from the reference record of this pathway):
General background: The catabolic activities involved in the degradation of cyanate in plants correspond to the outlined pathway in microorganisms [PMID 12232176]. The first enzyme, catalyzing the hydratation of cyanate to form the intermediate carbamate and final products ammonia and carbon dioxide (former EC 4.3.99.1 has been changed to the present EC 4.2.1.104) has not yet been identified in Arabidopsis. The second step catalyzed by carbonic anhydrase (syn. carbonate dehydratase - EC 4.2.1.1) comprises the reversible hydration of CO2 to bicarbonate, a reaction underlying many diverse physiological processes [PMID 8673298]. About the pathway: Carbonic anhydrases (CA's) in plants are divided into three groups, α-CA, β-CA and γ-CA. Carbon anhydrases are zinc metalloenzymes representing one of the most abundant soluble proteins in leaves of higher plants. Although identified in the three domains of life: archaea, bacteria and plants, underlining their vital metabolic importance, none of the carbonic anhydrases have been characterized in plants on a biochemical basis. However, their various functions exceeding the mere detoxification of cyanate has been the late focus in research elucidating the catalytic function [PMID 12147257] and role of CA's in plant metabolism. To date eight α-CAs, six β-CAs [PMID 17407539] and three γ-CAs (plus two γ-CA like proteins) [PMID 15604675] [PMID 16407270] have been identified in Arabidopsis thaliana. The familie of β-CA, restricted to plants and other eucaryotes [PMID 8673298] has been found to be involved in maintaining the supply of CO2 for Rubisco in the chloroplast [PMID 1463847] [PMID 8029363] or as a cytosolic enzyme catalyzing bicarbonate synthesis to feed the PEP carboxylase [PMID 7520589]. Β-carbonic anhydrases are targeted toward chloroplast (βCA1, βCA5), cytosol (β-CA2, β-CA3), plasma membrane (β-CA4) and mitochondria (β-CA6). This targeting and specific induced expression of those genes indicates that β-CA's play particular roles in the various compartments, tissues and organs of plants [PMID 17407539]. The γ-CA's, including the γ-CA like proteins have been demonstrated to be part of the complex of mitochondrial complex I [PMID 15821992] forming one out of three subcomplexes, i.e. the spherical extra matrix domain [PMID 16407270].
